Lycopene catabolism

Organism: Zea mays ver5
Source: Plant Reactome R-ZMY-9609352; GO: lycopene catabolic process (GO:1901176)

Inferred computationally, by protein orthology, from the curated rice pathway; names of forms and residue numbers follow that pathway's proteins.

Parent pathway: Secondary metabolism

Steps (the source gives no order):

1. 4,8,13-trimethylhexadeca-heptaenedial biosynthesis from lycopene
Reaction: trans-lycopene + O2 → pseudoionone + 4,8,13-trimethylhexadeca-heptaenedial
Compartment: plastid stroma
Where:
  trans-lycopene = lycopene

2. 4,9,13-trimethyltetradeca-2,4,6,8,10,12-hexaene-1,14-dial biosynthesis from lycopene
Reaction: trans-lycopene + O2 → pseudoionone + 4,9,13-trimethyltetradeca-2,4,6,8,10,12-hexaene-1,14-dial
Compartment: plastid stroma

3. 4,9-dimethyldodeca-2,4,6,8,10-pentaene-1,12-dial biosynthesis from lycopene
Reaction: trans-lycopene + O2 → pseudoionone + 4,9-dimethyldodeca-2,4,6,8,10-pentaene-1,12-dial
Compartment: plastid stroma
Enzyme or catalyst: Zm00001eb402840 [cytosol], carotenoid dioxygenase activity
Where:
  4,9-dimethyldodeca-2,4,6,8,10-pentaene-1,12-dial = 4,9-dimethyldodeca-2,4,6,8,10-pentaenedial

Genes (1): Zm00001eb402840